Organism: Terrisporobacter othiniensis. Proteins placed by automatic annotation (unreviewed entries).

Sub-pathway: acetate and pyruvate from L-glutamate
Step 1 of 4: methylaspartate mutase (EC 5.4.99.1). Genes: glmE (QX51_01730, A0A0B3W885), glmS (QX51_01720, A0A0B3WVJ6)
  (2S,3S)-3-methyl-L-aspartate = L-glutamate [RHEA:12857]
Step 2 of 4: methylaspartate ammonia-lyase (EC 4.3.1.2). Genes: QX51_01735 (A0A0B3W871)
  (2S,3S)-3-methyl-L-aspartate = mesaconate + NH4(+) [RHEA:12829]

Pathway: L-glutamate degradation via mesaconate pathway (amino-acid degradation) in Terrisporobacter othiniensis.
